Organism: Micromonas commoda
Source: MapMan bin assignment (PLAZA 5.0)

HAT histone acetyltransferase module (3):
MCO07G152, MCO05G621, MCO16G685

DUB histone deubiquitinating module (3):
MCO04G081 MCO12G263 MCO13G114

SPT recruitment module (5):
MCO03G045, MCO05G258, MCO07G127, MCO11G122, MCO16G028

MapMan bin: RNA biosynthesis > RNA polymerase II-dependent transcription > transcription co-activation > SAGA complex
Identifier: 15.3.4.3
Parent bin: RNA biosynthesis > RNA polymerase II-dependent transcription > transcription co-activation
Child terms with annotated genes: RNA biosynthesis > RNA polymerase II-dependent transcription > transcription co-activation > SAGA complex > HAT histone acetyltransferase module (3); RNA biosynthesis > RNA polymerase II-dependent transcription > transcription co-activation > SAGA complex > DUB histone deubiquitinating module (3); RNA biosynthesis > RNA polymerase II-dependent transcription > transcription co-activation > SAGA complex > SPT recruitment module (5)
